TRNA-queuosine biosynthesis in Frigoriflavimonas asaccharolytica

Class: tRNA modification. Proteins placed by automatic annotation (unreviewed entries).

Member: tRNA-guanosine(34) preQ1 transglycosylase (EC 2.4.2.29). Genes: tgt (HNQ03_000047, A0A8J8G8M4)
  7-aminomethyl-7-carbaguanine + guanosine(34) in tRNA = 7-aminomethyl-7-carbaguanosine(34) in tRNA + guanine [RHEA:24104]
Member: S-adenosylmethionine:tRNA ribosyltransferase-isomerase (EC 2.4.99.17). Genes: queA (HNQ03_002397, A0A8J8GCA3)
  7-aminomethyl-7-carbaguanosine(34) in tRNA + S-adenosyl-L-methionine = epoxyqueuosine(34) in tRNA + adenine + L-methionine + 2 H(+) [RHEA:32155]
Member: epoxyqueuosine reductase (EC 1.17.99.6). Genes: queG (HNQ03_000795, A0A8J8K790)
  epoxyqueuosine(34) in tRNA + AH2 = queuosine(34) in tRNA + A + H2O [RHEA:32159]
